# Jeongeupia sp. USM3

Carbohydrate-active enzymes of this genome, by CAZy family (locus or protein name [GenBank protein]).
Taxonomy ID: 1906741
Lineage: cellular organisms; Bacteria; Pseudomonadati; Pseudomonadota; Betaproteobacteria; Neisseriales; Chitinibacteraceae; Jeongeupia; unclassified Jeongeupia
Glycoside Hydrolases (GH) in 34 proteins; GlycosylTransferases (GT) in 43 proteins; Polysaccharide Lyases (PL) in 1 proteins; Carbohydrate Esterases (CE) in 6 proteins; Auxiliary Activitys (AA) in 1 proteins; Carbohydrate-Binding Modules (CBM) in 21 proteins

GH1 (1): BJP62_09635 [AOY00671.1]
GH3 (1): BJP62_06635 [AOY02239.1]
GH8 (1): BJP62_10815 [AOY02308.1]
GH8+CBM5+CBM12 (1): BJP62_03870 [AOX99667.1]
GH9 (1): BJP62_02735 [AOX99465.1]
GH13 (1): BJP62_10860 [AOY00894.1]
GH18 (7): BJP62_15205 (fragment) [AOY01687.1]; BJP62_09390 (fragment) [AOY00632.1]; BJP62_12280 [AOY01153.1]; BJP62_08950 [AOY02279.1]; BJP62_13720 [AOY01413.1]; BJP62_13380 (fragment) [AOY02350.1]; BJP62_02180 [AOX99366.1]
GH19 (2): BJP62_06625 [AOY02238.1]; BJP62_10195 [AOY02300.1]
GH20 (2): BJP62_06205 [AOY00075.1]; BJP62_13310 [AOY01341.1]
GH23 (5): BJP62_06650 [AOY00159.1]; BJP62_07365 [AOY00278.1]; BJP62_13260 [AOY01334.1]; BJP62_01175 [AOX99182.1]; BJP62_01405 [AOX99225.1]
GH23+CBM50+CBM50+CBM50 (1): BJP62_07730 [AOY00344.1]
GH24 (1): BJP62_05115 [AOX99895.1]
GH73 (1): BJP62_04650 [AOX99807.1]
GH102 (1): BJP62_01075 [AOX99167.1]
GH103 (1): BJP62_02205 [AOX99371.1]
GH148 (1): BJP62_16445 [AOY01895.1]
GH166+CE21 (1): BJP62_10430 [AOY00817.1]
GHnc (2): BJP62_13855 [AOY01439.1]; BJP62_15985 [AOY02389.1]
GT2 (10): BJP62_09970 [AOY00733.1]; BJP62_11225 [AOY00962.1]; BJP62_13955 [AOY01459.1]; BJP62_10805 [AOY02307.1]; BJP62_14650 (fragment) [AOY01582.1]; BJP62_08705 [AOY02274.1]; BJP62_08700 [AOY00511.1]; BJP62_11530 [AOY01015.1]; BJP62_08715 [AOY00513.1]; BJP62_01995 [AOX99330.1]
GT4 (13): BJP62_08695 (fragment) [AOY00510.1]; BJP62_11575 [AOY01023.1]; BJP62_16440 (fragment) [AOY01894.1]; BJP62_08710 [AOY00512.1]; BJP62_16455 [AOY01897.1]; BJP62_10455 [AOY00822.1]; BJP62_11545 [AOY02321.1]; BJP62_11565 [AOY01021.1]; BJP62_11570 [AOY01022.1]; BJP62_16435 (fragment) [AOY01893.1]; BJP62_15125 [AOY01671.1]; BJP62_16450 [AOY01896.1]; BJP62_11550 [AOY01018.1]
GT9 (5): BJP62_11590 [AOY01026.1]; BJP62_11555 [AOY01019.1]; BJP62_11540 [AOY01017.1]; BJP62_10125 (fragment) [AOY02299.1]; BJP62_06615 [AOY00154.1]
GT14 (1): BJP62_09475 [AOY00643.1]
GT19 (1): BJP62_02785 [AOX99475.1]
GT28 (1): BJP62_11480 [AOY02320.1]
GT30 (1): BJP62_10120 [AOY00762.1]
GT41 (1): BJP62_01840 [AOX99302.1]
GT51 (3): BJP62_02720 [AOY02173.1]; BJP62_13485 [AOY02352.1]; BJP62_09310 [AOY00619.1]
GT83 (1): BJP62_02005 [AOX99332.1]
GT104 (1): BJP62_06870 [AOY00193.1]
GT119 (2): BJP62_11475 [AOY01005.1]; BJP62_13850 [AOY01438.1]
GT121 (2): BJP62_11585 [AOY01025.1]; BJP62_12850 [AOY01256.1]
GTnc (1): BJP62_05095 [AOX99891.1]
PL14 (1): BJP62_17600 [AOY02096.1]
CE2 (1): BJP62_15510 [AOY02374.1]
CE4 (2): BJP62_16905 [AOY02415.1]; BJP62_07230 [AOY02250.1]
CE9 (1): BJP62_07400 [AOY00285.1]
CE11 (1): BJP62_11510 [AOY01011.1]
AA10+CBM5 (1): BJP62_05530 [AOX99966.1]
CBM5 (1): BJP62_16680 [AOY01934.1]
CBM5+CBM5 (5): BJP62_15180 [AOY01682.1]; BJP62_08030 [AOY00399.1]; BJP62_13760 [AOY01421.1]; BJP62_14085 [AOY01484.1]; BJP62_00740 [AOX99105.1]
CBM12 (2): BJP62_13640 [AOY01399.1]; BJP62_13715 [AOY01412.1]
CBM12+CBM12+CBM5+GH18 (1): BJP62_06875 [AOY00194.1]
CBM12+CBM5+GH18 (2): BJP62_06950 [AOY00207.1]; BJP62_08955 [AOY02280.1]
CBM50 (3): BJP62_02365 [AOY02166.1]; BJP62_17495 [AOY02077.1]; BJP62_08875 [AOY02276.1]